Carbohydrate-active enzymes of one genome, by CAZy family (locus or protein name [GenBank protein]).
Glycoside Hydrolases (GH) in 5 proteins; GlycosylTransferases (GT) in 9 proteins; Carbohydrate Esterases (CE) in 1 proteins; Carbohydrate-Binding Modules (CBM) in 5 proteins

GH77 (1): SBV49_03500 [XPI18546.1]
GH171 (1): SBV49_00975 [XPI19056.1]
GHnc (1): SBV49_04600 [XPI18743.1]
GT5 (1): SBV49_00155 (GlgA) [XPI18906.1]
GT19 (1): SBV49_05280 (LpxB) [XPI18872.1]
GT28 (1): SBV49_00355 (MurG) [XPI18943.1]
GT30 (1): SBV49_04285 (WaaA) [XPI18689.1]
GT35 (1): SBV49_03595 [XPI18565.1]
GT44 (2): SBV49_04040 [XPI18648.1]; SBV49_04030 [XPI19384.1]
GT119 (2): SBV49_00360 (FtsW) [XPI18944.1]; SBV49_00560 [XPI18979.1]
CE11 (1): SBV49_01605 (LpxC) [XPI19167.1]
CBM48+GH13 (2): SBV49_03255 [XPI18500.1]; SBV49_02540 (GlgB) [XPI19341.1]
CBM50 (2): SBV49_01920 [XPI19225.1]; SBV49_00950 [XPI19052.1]
CBM50+CBM50 (1): SBV49_00365 [XPI18945.1]

Name of this entry: Chlamydia crocodili 37-02.